EMBL GEMs Thermosulfurimonas dismutans S95: Purine and Pyrimidine Biosynthesis
Organism: Thermosulfurimonas dismutans S95
22 reactions and 23 genes.
The model file names no subsystems; reactions are grouped by the subsystem or pathway that their identifiers have in BiGG, VMH, KEGG or MetaCyc, so a group may be only a fragment of its pathway.

1. Adenylosuccinate synthase (ADSS), EC 6.3.4.4
   L-Aspartate + GTP + IMP → N6-(1,2-Dicarboxyethyl)-AMP + GDP + 2 H+ + Phosphate  (cytosol)
   Genes: WP_068669213.1

2. Adenylsuccinate lyase (ADSL1r), EC 4.3.2.2
   N6-(1,2-Dicarboxyethyl)-AMP ⇌ AMP + Fumarate  (cytosol)
   Genes: WP_068670558.1

3. Adenylosuccinate lyase (ADSL2r), EC 4.3.2.2
   (S)-2-[5-Amino-1-(5-phospho-D-ribosyl)imidazole-4-carboxamido]succinate ⇌ 5-Amino-1-(5-Phospho-D-ribosyl)imidazole-4-carboxamide + Fumarate  (cytosol)
   Genes: WP_068670558.1

4. Phosphoribosylaminoimidazolecarboxamide formyltransferase (AICART), EC 2.1.2.3
   10-Formyltetrahydrofolate + 5-Amino-1-(5-Phospho-D-ribosyl)imidazole-4-carboxamide ⇌ 5-Formamido-1-(5-phospho-D-ribosyl)imidazole-4-carboxamide + 5,6,7,8-Tetrahydrofolate  (cytosol)
   Genes: WP_068669575.1

5. IMP cyclohydrolase (IMPC), EC 3.5.4.10
   H2O + IMP ⇌ 5-Formamido-1-(5-phospho-D-ribosyl)imidazole-4-carboxamide  (cytosol)
   Genes: WP_068669575.1

6. Phosphoribosylglycinamide formyltransferase (GARFT), EC 2.1.2.2
   10-Formyltetrahydrofolate + N1-(5-Phospho-D-ribosyl)glycinamide ⇌ N2-Formyl-N1-(5-phospho-D-ribosyl)glycinamide + H+ + 5,6,7,8-Tetrahydrofolate  (cytosol)
   Genes: WP_068671124.1

7. Phosphoribosylformylglycinamidine synthase (PRFGS), EC 6.3.5.3
   ATP + N2-Formyl-N1-(5-phospho-D-ribosyl)glycinamide + L-Glutamine + H2O → ADP + 2-(Formamido)-N1-(5-phospho-D-ribosyl)acetamidine + L-Glutamate + H+ + Phosphate  (cytosol)
   Genes: WP_068670282.1 and WP_084271069.1

8. Phosphoribosylaminoimidazole synthase (PRAIS), EC 6.3.3.1
   ATP + 2-(Formamido)-N1-(5-phospho-D-ribosyl)acetamidine → ADP + 5-amino-1-(5-phospho-D-ribosyl)imidazole + 2 H+ + Phosphate  (cytosol)
   Genes: WP_068668601.1

9. Phosphoribosylaminoimidazole carboxylase (AIRC2), EC 6.3.4.18
   5-amino-1-(5-phospho-D-ribosyl)imidazole + ATP + Bicarbonate → 5-phosphoribosyl-5-carboxyaminoimidazole + ADP + H+ + Phosphate  (cytosol)
   Genes: WP_068669758.1

10. Phosphoribosylaminoimidazole carboxylase (mutase rxn) (AIRC3), EC 5.4.99.18
   5-amino-1-(5-phospho-D-ribosyl)imidazole-4-carboxylate ⇌ 5-phosphoribosyl-5-carboxyaminoimidazole  (cytosol)
   Genes: WP_068669758.1

11. Aspartate carbamoyltransferase (ASPCT), EC 2.1.3.2
   L-Aspartate + Carbamoyl phosphate → N-Carbamoyl-L-aspartate + H+ + Phosphate  (cytosol)
   Genes: WP_068668748.1

12. Dihydroorotase (DHORTS), EC 3.5.2.3
   (S)-Dihydroorotate + H2O ⇌ N-Carbamoyl-L-aspartate + H+  (cytosol)
   Genes: WP_068668832.1

13. CTP synthase (glutamine) (CTPS2), EC 6.3.4.2
   ATP + L-Glutamine + H2O + UTP → ADP + CTP + L-Glutamate + 2 H+ + Phosphate  (cytosol)
   Genes: WP_068670478.1

14. Dihydroorotic acid (menaquinone-8) (DHORD5)
   (S)-Dihydroorotate + Menaquinone 8 → Menaquinol 8 + Orotate  (cytosol)
   Genes: WP_068668811.1 and WP_084270890.1

15. Orotate phosphoribosyltransferase (ORPT), EC 2.4.2.10
   Orotidine 5'-phosphate + Diphosphate ⇌ Orotate + 5-Phospho-alpha-D-ribose 1-diphosphate  (cytosol)
   Genes: WP_068668935.1

16. Glutamine phosphoribosyldiphosphate amidotransferase (GLUPRT), EC 2.4.2.14
   L-Glutamine + H2O + 5-Phospho-alpha-D-ribose 1-diphosphate → L-Glutamate + Diphosphate + 5-Phospho-beta-D-ribosylamine  (cytosol)
   Genes: WP_068668596.1

17. Phosphoribosylglycinamide synthase (PRAGSr), EC 6.3.4.13
   ATP + Glycine + 5-Phospho-beta-D-ribosylamine ⇌ ADP + N1-(5-Phospho-D-ribosyl)glycinamide + H+ + Phosphate  (cytosol)
   Genes: WP_068669848.1

18. IMP dehydrogenase (IMPD), EC 1.1.1.205
   H2O + IMP + NAD+ → H+ + NADH + Xanthosine 5'-phosphate  (cytosol)
   Genes: WP_068671684.1 or WP_084270880.1

19. GMP synthase (GMPS), EC 6.3.5.2
   ATP + Ammonium + Xanthosine 5'-phosphate → AMP + GMP + 2 H+ + Diphosphate  (cytosol)
   Genes: WP_068669127.1 or WP_068670657.1 or WP_084271018.1

20. GMP synthase (GMPS2), EC 6.3.5.2
   ATP + L-Glutamine + H2O + Xanthosine 5'-phosphate → AMP + L-Glutamate + GMP + 2 H+ + Diphosphate  (cytosol)
   Genes: WP_068669127.1 or WP_068670657.1 or WP_084271018.1

21. Orotidine-5'-phosphate decarboxylase (OMPDC), EC 4.1.1.23
   H+ + Orotidine 5'-phosphate → CO2 + UMP  (cytosol)
   Genes: WP_068669062.1

22. Phosphoribosylaminoimidazolesuccinocarboxamide synthase (PRASCSi), EC 6.3.2.6
   5-amino-1-(5-phospho-D-ribosyl)imidazole-4-carboxylate + L-Aspartate + ATP → (S)-2-[5-Amino-1-(5-phospho-D-ribosyl)imidazole-4-carboxamido]succinate + ADP + H+ + Phosphate  (cytosol)
   Genes: WP_068668908.1

Genes: WP_068670558.1, WP_068669213.1, WP_068669575.1, WP_068669758.1, WP_068668748.1, WP_068670478.1, WP_068668811.1, WP_084270890.1, WP_068668832.1, WP_068671124.1, WP_068668596.1, WP_068669127.1, WP_068670657.1, WP_084271018.1, WP_068671684.1, WP_084270880.1, WP_068669062.1, WP_068668935.1, WP_068669848.1, WP_068668601.1, WP_068668908.1, WP_068670282.1, WP_084271069.1